FMN biosynthesis in Aidingimonas halophila

Class: Cofactor biosynthesis. Proteins placed by automatic annotation (unreviewed entries).

Sub-pathway: FMN from riboflavin (ATP route)
Step 1 of 1: riboflavin kinase (EC 2.7.1.26); FAD synthase (EC 2.7.7.2). Genes: SAMN05443545_11222 (A0A1H3HI08)
  riboflavin + ATP = FMN + ADP + H(+) [RHEA:14357]
  FMN + ATP + H(+) = FAD + diphosphate [RHEA:17237]
